# Histidine metabolism - Sulfitobacter alexandrii
KEGG pathway suam00340
Organism: Sulfitobacter alexandrii (Prokaryotes > Bacteria > Alphaproteobacteria > Sulfitobacter)
Derived from the reference map by orthology, which does not show that the pathway is active here.
Class: Metabolism > Amino acid metabolism

[Histidine degradation, histidine => N-formiminoglutamate => glutamate (module M00045, complete in this genome)]
Step 1: L-Histidine => Urocanate. L-Histidine <=> Urocanate + Ammonia (R01168, EC 4.3.1.3). Catalysed by histidine ammonia-lyase: BOO69_11705.
Step 2: Urocanate => 4-Imidazolone-5-propanoate. 4-Imidazolone-5-propanoate <=> Urocanate + H2O (R02914, EC 4.2.1.49). Catalysed by urocanate hydratase: BOO69_11715.
Step 3: 4-Imidazolone-5-propanoate => N-Formimino-L-glutamate. 4-Imidazolone-5-propanoate + H2O <=> N-Formimino-L-glutamate (R02288, EC 3.5.2.7). Catalysed by imidazolonepropionase: BOO69_11700.
Step 4: N-Formimino-L-glutamate => N-Formyl-L-glutamate. N-Formimino-L-glutamate + H2O <=> N-Formyl-L-glutamate + Ammonia (R02286, EC 3.5.3.13). Catalysed by formimidoylglutamate deiminase: BOO69_11695.
Step 5: N-Formyl-L-glutamate => L-Glutamate. N-Formyl-L-glutamate + H2O <=> Formate + L-Glutamate (R00525, EC 3.5.1.68). Catalysed by N-formylglutamate deformylase: BOO69_11710.

[Histidine biosynthesis, PRPP => histidine (module M00026, partly present)]
Step 1: 5-Phospho-alpha-D-ribose 1-diphosphate <=> 1-(5-Phospho-D-ribosyl)-ATP. 1-(5-Phospho-D-ribosyl)-ATP + Diphosphate <=> ATP + 5-Phospho-alpha-D-ribose 1-diphosphate (R01071, EC 2.4.2.17). Catalysed by ATP phosphoribosyltransferase: BOO69_13925; ATP phosphoribosyltransferase regulatory subunit: BOO69_13930.
Step 2: 1-(5-Phospho-D-ribosyl)-ATP => Phosphoribosyl-AMP. 1-(5-Phospho-D-ribosyl)-ATP + H2O <=> Phosphoribosyl-AMP + Diphosphate (R04035, EC 3.6.1.31). Catalysed by phosphoribosyl-ATP pyrophosphohydrolase: BOO69_12030.
Step 3: Phosphoribosyl-AMP => 5-(5-Phospho-D-ribosylaminoformimino)-1-(5-phosphoribosyl)-imidazole-4-carboxamide. Phosphoribosyl-AMP + H2O <=> 5-(5-Phospho-D-ribosylaminoformimino)-1-(5-phosphoribosyl)-imidazole-4-carboxamide (R04037, EC 3.5.4.19). Catalysed by phosphoribosyl-AMP cyclohydrolase: BOO69_09170.
Step 4: 5-(5-Phospho-D-ribosylaminoformimino)-1-(5-phosphoribosyl)-imidazole-4-carboxamide <=> N-(5'-Phospho-D-1'-ribulosylformimino)-5-amino-1-(5''-phospho-D-ribosyl)-4-imidazolecarboxamide (R04640, EC 5.3.1.16). Catalysed by phosphoribosylformimino-5-aminoimidazole carboxamide ribotide isomerase: BOO69_12020.
Step 5: N-(5'-Phospho-D-1'-ribulosylformimino)-5-amino-1-(5''-phospho-D-ribosyl)-4-imidazolecarboxamide => D-erythro-1-(Imidazol-4-yl)glycerol 3-phosphate. N-(5'-Phospho-D-1'-ribulosylformimino)-5-amino-1-(5''-phospho-D-ribosyl)-4-imidazolecarboxamide + L-Glutamine <=> D-erythro-1-(Imidazol-4-yl)glycerol 3-phosphate + 1-(5'-Phosphoribosyl)-5-amino-4-imidazolecarboxamide + L-Glutamate (R04558, EC 4.3.2.10). Catalysed by imidazole glycerol-phosphate synthase subunit HisF: BOO69_12025; imidazole glycerol-phosphate synthase subunit HisH: BOO69_12005.
Step 6: D-erythro-1-(Imidazol-4-yl)glycerol 3-phosphate => 3-(Imidazol-4-yl)-2-oxopropyl phosphate. D-erythro-1-(Imidazol-4-yl)glycerol 3-phosphate <=> 3-(Imidazol-4-yl)-2-oxopropyl phosphate + H2O (R03457, EC 4.2.1.19). Catalysed by imidazoleglycerol-phosphate dehydratase: BOO69_12000.
Step 7: 3-(Imidazol-4-yl)-2-oxopropyl phosphate <=> L-Histidinol phosphate. L-Histidinol phosphate + 2-Oxoglutarate <=> 3-(Imidazol-4-yl)-2-oxopropyl phosphate + L-Glutamate (R03243, EC 2.6.1.9). Catalysed by histidinol-phosphate aminotransferase: BOO69_03875, BOO69_12560.
Step 8: L-Histidinol phosphate => L-Histidinol. Reaction R03013. No gene is listed for this step.
Step 9: L-Histidinol => L-Histidinal. L-Histidinol + NAD+ <=> L-Histidinal + NADH + H+ (R03012, EC 1.1.1.23). Catalysed by histidinol dehydrogenase: BOO69_14860.
Step 10: L-Histidinal => L-Histidine. L-Histidinal + H2O + NAD+ <=> L-Histidine + NADH + H+ (R01163, EC 1.1.1.23). Catalysed by histidinol dehydrogenase: BOO69_14860.

[Further reactions]
  L-Glutamate + L-Cysteine => gamma-L-Glutamyl-L-cysteine. ATP + L-Glutamate + L-Cysteine <=> ADP + Orthophosphate + gamma-L-Glutamyl-L-cysteine (R00894, EC 6.3.2.2). Catalysed by glutamate---cysteine ligase: BOO69_03485.
  Imidazole-4-acetaldehyde => Imidazole-4-acetate. Imidazole-4-acetaldehyde + NAD+ + H2O <=> Imidazole-4-acetate + NADH + H+ (R04065, EC 1.2.1.3). Catalysed by aldehyde dehydrogenase (NAD+): BOO69_16395, BOO69_16530.

[Modules complete in this genome]
  Histidine degradation, histidine => N-formiminoglutamate => glutamate (M00045)
